# Starch and sucrose metabolism - Telmatocola sphagniphila
KEGG pathway tsph00500
Organism: Telmatocola sphagniphila (Prokaryotes > Bacteria > Planctomycetota > Telmatocola)
The steps and any description are KEGG's general ones. This genome's genes are matched to them by orthology.
Class: Metabolism > Carbohydrate metabolism

## Trehalose biosynthesis, D-glucose-1P => trehalose (module M00565, complete in this genome)
1) D-Glucose 1-phosphate => ADP-glucose. ATP + D-Glucose 1-phosphate <=> Diphosphate + ADP-glucose (R00948, EC 2.7.7.27). Catalysed by glucose-1-phosphate adenylyltransferase: KIH39_05535, glgC (KIH39_24610).
2) ADP-glucose => Amylose. ADP-glucose + Amylose <=> ADP + Amylose (R02421, EC 2.4.1.21). Catalysed by starch synthase: glgA (KIH39_10480).
3) Amylose <=> Starch (R02110, EC 2.4.1.18). Catalysed by 1,4-alpha-glucan branching enzyme: glgB (KIH39_24235); 1,4-alpha-glucan branching enzyme: KIH39_05925.
4) Starch => Maltodextrin. Starch + n H2O <=> (n+1) Maltodextrin (R11261, EC 3.2.1.68). Catalysed by isoamylase: glgX (KIH39_03640), glgX (KIH39_06335), glgX (KIH39_14075).
5) Maltodextrin <=> 1-alpha-D-[(1->4)-alpha-D-Glucosyl](n-1)-alpha-D-glucopyranoside (R01824, EC 5.4.99.15). Catalysed by (1->4)-alpha-D-glucan 1-alpha-D-glucosylmutase: treY (KIH39_06330).
6) 1-alpha-D-[(1->4)-alpha-D-Glucosyl](n-1)-alpha-D-glucopyranoside => alpha,alpha-Trehalose. 1-alpha-D-[(1->4)-alpha-D-Glucosyl](n-1)-alpha-D-glucopyranoside + H2O <=> alpha,alpha-Trehalose + Maltodextrin (R11256, EC 3.2.1.141). Catalysed by maltooligosyltrehalose trehalohydrolase: treZ (KIH39_06340).

## Glycogen biosynthesis, glucose-1P => glycogen/starch (module M00854, complete in this genome)
1) D-Glucose 1-phosphate => UDP-glucose. UTP + D-Glucose 1-phosphate <=> Diphosphate + UDP-glucose (R00289, EC 2.7.7.9). Catalysed by UTP--glucose-1-phosphate uridylyltransferase: KIH39_24135.
2) UDP-glucose => Amylose. UDP-glucose + Amylose <=> UDP + Amylose (R00292, EC 2.4.1.11). Catalysed by glycogen synthase: KIH39_06545.
3) From the substrate of step 1: D-Glucose 1-phosphate => ADP-glucose. Reaction R00948 (KIH39_05535, glgC), as in step 1 of module M00565.
4) ADP-glucose => Amylose. Reaction R02421 (glgA), as in step 2 of module M00565.
5) Amylose => Starch. Reaction R02110 (glgB, KIH39_05925), as in step 3 of module M00565.

## Glycogen degradation, glycogen => glucose-6P (module M00855, partly present)
1) Starch => D-Glucose 1-phosphate. Starch + Orthophosphate <=> Amylose + D-Glucose 1-phosphate (R02111, EC 2.4.1.1). Catalysed by glycogen phosphorylase: glgP (KIH39_04975), glgP (KIH39_14070); 4-alpha-glucanotransferase: malQ (KIH39_22190).
2) D-Glucose 1-phosphate <=> D-Glucose 6-phosphate (R08639, EC 5.4.2.2). Catalysed by phosphoglucomutase: KIH39_20965.

## Further reactions
* D-Glucose 1-phosphate => CDP-glucose. CTP + D-Glucose 1-phosphate <=> Diphosphate + CDP-glucose (R00956, EC 2.7.7.33). Catalysed by glucose-1-phosphate cytidylyltransferase: rfbF (KIH39_15005).
* D-Glucose => D-Glucose 6-phosphate. ATP + D-Glucose <=> ADP + D-Glucose 6-phosphate (R00299, EC 2.7.1.2). Catalysed by glucokinase: KIH39_00575, KIH39_02485, KIH39_03790.
* D-Glucose 6-phosphate <=> D-Fructose 6-phosphate (R00771, EC 5.3.1.9). Catalysed by glucose-6-phosphate isomerase: KIH39_02510, pgi (KIH39_13455).
* UDP-glucose + D-Glucose 6-phosphate => alpha,alpha'-Trehalose 6-phosphate. UDP-glucose + alpha-D-Glucose 6-phosphate <=> UDP + alpha,alpha'-Trehalose 6-phosphate (R02737, EC 2.4.1.15). Catalysed by trehalose 6-phosphate synthase/phosphatase: KIH39_06160.
* alpha,alpha'-Trehalose 6-phosphate => alpha,alpha-Trehalose. alpha,alpha'-Trehalose 6-phosphate + H2O <=> alpha,alpha-Trehalose + Orthophosphate (R02778, EC 3.1.3.12). Catalysed by trehalose 6-phosphate synthase/phosphatase: KIH39_06160.
* Starch <=> Dextrin + Maltose (R02112, EC 3.2.1.1). Catalysed by maltose alpha-D-glucosyltransferase / alpha-amylase: treS (KIH39_06350).
* Maltose <=> alpha,alpha-Trehalose (R01557, EC 5.4.99.16). Catalysed by maltose alpha-D-glucosyltransferase / alpha-amylase: treS.
* Maltose => D-Glucose + Amylose. Amylose + n D-Glucose <=> n Maltose (R05196, EC 2.4.1.25). Catalysed by 4-alpha-glucanotransferase: malQ.
* Maltodextrin => Maltose. Maltodextrin + H2O <=> Maltose (R11262, EC 3.2.1.1). Catalysed by maltose alpha-D-glucosyltransferase / alpha-amylase: treS.
* D-Fructose => D-Fructose 6-phosphate. ATP + D-Fructose <=> ADP + D-Fructose 6-phosphate (R00760, EC 2.7.1.4). Catalysed by fructokinase: KIH39_06215.

## Compounds on the reference map, across all species
UDP-glucose; D-Glucose; D-Fructose 6-phosphate; Sucrose; D-Glucose 6-phosphate; D-Fructose; D-Glucose 1-phosphate; Cellobiose; Maltose; Isomaltose; Starch; Dextran; GDP-glucose; ADP-glucose; CDP-glucose; beta-D-Glucose 1-phosphate; alpha,alpha'-Trehalose 6-phosphate; Amylose; Dextrin; Cellulose; beta-D-Glucoside; 1,3-beta-D-Glucan; Cyclomaltodextrin; alpha,alpha-Trehalose; alpha-D-Glucose 1,6-bisphosphate; Levanbiose; Cellodextrin; Maltodextrin; Sucrose 6'-phosphate; Maltose 6'-phosphate; (2,1-beta-D-Fructosyl)n; 6-Phospho-beta-D-glucosyl-(1,4)-D-glucose; 3-Ketosucrose; Levan; 1-alpha-D-[(1->4)-alpha-D-Glucosyl](n-1)-alpha-D-glucopyranoside; Sucrose 6-phosphate; alpha-Maltose 1-phosphate

## Modules complete in this genome
* Trehalose biosynthesis, D-glucose-1P => trehalose (M00565)
* Glycogen biosynthesis, glucose-1P => glycogen/starch (M00854)

## Related pathways
* Glycolysis / Gluconeogenesis; Mycolic acid biosynthesis; Amino sugar and nucleotide sugar metabolism
